# Lipid metabolism > glycerolipid biosynthesis > phosphatidate > plastidial phosphatidate biosynthesis

Organism: Elaeis guineensis
Source: MapMan bin assignment (PLAZA 5.0)

Lipid metabolism > glycerolipid biosynthesis > phosphatidate > plastidial phosphatidate biosynthesis > dihydroxyacetone phosphate reductase (SFD1) (1):
- p5.00_sc00015_p0051

Lipid metabolism > glycerolipid biosynthesis > phosphatidate > plastidial phosphatidate biosynthesis > glycerol-3-phosphate acyltransferase (ATS1) (1):
p5.00_sc00075_p0018

Lipid metabolism > glycerolipid biosynthesis > phosphatidate > plastidial phosphatidate biosynthesis > lysophosphatidate acyltransferase (ATS2) (1):
p5.00_sc00360_p0010

Identifier: 5.2.1.1
Parent bin: Lipid metabolism > glycerolipid biosynthesis > phosphatidate
Child terms with annotated genes: Lipid metabolism > glycerolipid biosynthesis > phosphatidate > plastidial phosphatidate biosynthesis > dihydroxyacetone phosphate reductase (SFD1) (1); Lipid metabolism > glycerolipid biosynthesis > phosphatidate > plastidial phosphatidate biosynthesis > glycerol-3-phosphate acyltransferase (ATS1) (1); Lipid metabolism > glycerolipid biosynthesis > phosphatidate > plastidial phosphatidate biosynthesis > lysophosphatidate acyltransferase (ATS2) (1)
